RNA biosynthesis > RNA polymerase II-dependent transcription > transcription elongation > PAF1C transcription initiation and elongation complex > component VIP6/CTR9
Trifolium pratense, MapMan bin assignment (PLAZA 5.0)

Identifier: 15.3.5.1.4
Parent bin: RNA biosynthesis > RNA polymerase II-dependent transcription > transcription elongation > PAF1C transcription initiation and elongation complex

Genes assigned to this bin (1):
- TPR.G28668
